# External stimuli response > gravity > sensing and signalling > signalling protein factor (ARG1)

Organism: Spirodela polyrhiza
Source: MapMan bin assignment (MapMan store resource 545)

Genes assigned to this bin (3):
- spipo18g0036200
- spipo12g0009200
- spipo12g0009300

Identifier: 26.3.1.7
Parent bin: External stimuli response > gravity > sensing and signalling
